Organism: Solanum lycopersicum
Source: MapMan bin assignment (PLAZA 5.0)

Genes assigned to this bin (6):
- hxk1 (hexokinase)
- Hxk2 (hexokinase)
- HXK4 (plastidic hexokinase)
- LOC101249034 (probable hexokinase-like 2 protein)
- LOC101256649 (hexokinase-3-like)
- Solyc12g008510.2

MapMan bin: Carbohydrate metabolism > sucrose metabolism > degradation > hexokinase
Identifier: 3.1.4.3
Parent bin: Carbohydrate metabolism > sucrose metabolism > degradation
